Propanoate metabolism in Ruthenibacterium lactatiformans 668
Subsystem of AGORA2 Ruthenibacterium lactatiformans 668, a genome-scale metabolic model of Ruthenibacterium lactatiformans 668, version 2.01. It holds 3 reactions and 5 genes.

- Acetoacetate + ATP + Coenzyme A → Acetoacetyl-CoA + AMP + Diphosphate in the cytosol. Acetoacetyl Coenzyme A:Acetate Coa-Transferase (EC 6.2.1.16), encoded by ASJ35_RS02425 and unknown gene.
- 2-Oxobutanoate + Coenzyme A → Formate + Propanoyl-CoA in the cytosol. 2-Oxobutanoate formate lyase (EC 2.3.1.54), encoded by ASJ35_RS12025 or ASJ35_RS12035 or ASJ35_RS10430.
- ADP + Propanoyl phosphate ⇌ ATP + Propionate in the cytosol. Propionate kinase (EC 2.7.2.1), encoded by ASJ35_RS12480.

Genes: ASJ35_RS02425, ASJ35_RS12025, ASJ35_RS12035, ASJ35_RS10430, ASJ35_RS12480